AGORA2 Eggerthella lenta MR1n12: Miscellaneous
Organism: Eggerthella lenta MR1n12
8 reactions and 10 genes.

- 2,3-bisphosphonato-D-glycerate(5-) + ATP + H+ <-> ADP + Cyclic 2,3-bisphospho-D-glycerate + phosphate in the cytosol. cyclic 2,3-diphosphoglycerate synthase, encoded by Eggerthella_lenta_MR1n12.CDS.1567_CDS or Eggerthella_lenta_MR1n12.CDS.1567.
- L-arginine + Glyceraldehyde 3-phosphate <-> H+ + L-N2-(2-Carboxyethyl)arginine + phosphate in the cytosol. D-Glyceraldehyde 3-phosphate phosphatase, encoded by Eggerthella_lenta_MR1n12.CDS.1664_CDS or Eggerthella_lenta_MR1n12.CDS.1664.
- CO2 + H2O <-> H+ + Bicarbonate in the cytosol. Carboxylic Acid Dissociation (EC 4.2.1.1), encoded by Eggerthella_lenta_MR1n12.CDS.1415 or Eggerthella_lenta_MR1n12.CDS.1415_CDS.
- 2-Hydroxymethylnaphthalene + NAD+ <-> 2-Naphthaldehyde + H+ + NADH in the cytosol. alcohol:NAD+ oxidoreductase, encoded by Eggerthella_lenta_MR1n12.CDS.2296 or Eggerthella_lenta_MR1n12.CDS.2296_CDS.
- 1-Hydroxymethylnaphthalene + NAD+ <-> 1-Naphthaldehyde + H+ + NADH in the cytosol. alcohol:NAD+ oxidoreductase, encoded by Eggerthella_lenta_MR1n12.CDS.2296_CDS or Eggerthella_lenta_MR1n12.CDS.2296.
- Primary alcohol + NAD+ <-> Aldehyde + H+ + NADH in the cytosol. primary_alcohol:NAD+ oxidoreductase, encoded by Eggerthella_lenta_MR1n12.CDS.2296_CDS or Eggerthella_lenta_MR1n12.CDS.2296.
- Hydrogen peroxide + methanol -> formaldehyde + 2 H2O in the cytosol. Peroxidase (Multiple Substrates) (EC 1.11.1.21, 1.11.1.6, 1.11.1.7), encoded by Eggerthella_lenta_MR1n12.CDS.3234_CDS or Eggerthella_lenta_MR1n12.CDS.3234.
- Secondary alcohol + NAD+ <-> H+ + Ketone + NADH in the cytosol. Secondary_alcohol:NAD+ oxidoreductase, encoded by Eggerthella_lenta_MR1n12.CDS.2296 or Eggerthella_lenta_MR1n12.CDS.2296_CDS.